L-proline biosynthesis in Cryptococcus deneoformans JEC21

Class: Amino-acid biosynthesis. Proteins placed by automatic annotation (unreviewed entries).

Sub-pathway: L-glutamate 5-semialdehyde from L-glutamate
Step 2 of 2: glutamate-5-semialdehyde dehydrogenase (EC 1.2.1.41). Genes: CNL06240 (Q5K8C0)
  L-glutamate 5-semialdehyde + phosphate + NADP(+) = L-glutamyl 5-phosphate + NADPH + H(+) [RHEA:19541]

Sub-pathway: L-glutamate 5-semialdehyde from L-ornithine
Step 1 of 1: ornithine aminotransferase (EC 2.6.1.13). Genes: CNL04880 (Q5K8Q2)
  a 2-oxocarboxylate + L-ornithine = L-glutamate 5-semialdehyde + an L-alpha-amino acid [RHEA:13877]

Sub-pathway: L-proline from L-glutamate 5-semialdehyde
Step 1 of 1: pyrroline-5-carboxylate reductase (EC 1.5.1.2). Genes: CNF00740 (Q5KFS4)
  L-proline + NADP(+) = (S)-1-pyrroline-5-carboxylate + NADPH + 2 H(+) [RHEA:14109]
